NAD(+) biosynthesis in Plasmodium ovale wallikeri

Class: Cofactor biosynthesis. Proteins placed by automatic annotation (unreviewed entries).

Sub-pathway: nicotinate D-ribonucleotide from nicotinate
Step 1 of 1: nicotinate phosphoribosyltransferase (EC 6.3.4.21). Genes: POVWA1_036290 (A0A1A8Z1F1)
  5-phospho-alpha-D-ribose 1-diphosphate + nicotinate + ATP + H2O = nicotinate beta-D-ribonucleotide + ADP + phosphate + diphosphate [RHEA:36163]

Not placed at a step:
Other members. Genes: POVWA1_018360 (A0A1A8YQ32), POVWA1_043540 (A0A1A8ZBH7)
